# Cell cycle organisation > mitosis and meiosis > chromosome segregation > kinetochore proteins > NDC80 outer kinetochore complex

Organism: Cenchrus purpureus
Source: MapMan bin assignment (PLAZA 5.0)

Cell cycle organisation > mitosis and meiosis > chromosome segregation > kinetochore proteins > NDC80 outer kinetochore complex > component NDC80 (6):
GWHGAORA032834, GWHGAORA032871, GWHGAORA042119, GWHGAORA042137, GWHGAORA042183, GWHGAORA049004

Cell cycle organisation > mitosis and meiosis > chromosome segregation > kinetochore proteins > NDC80 outer kinetochore complex > component NUF2 (3):
GWHGAORA020561, GWHGAORA020562, GWHGAORA050258

Cell cycle organisation > mitosis and meiosis > chromosome segregation > kinetochore proteins > NDC80 outer kinetochore complex > component SPC25 (5):
GWHGAORA046402 GWHGAORA039638 GWHGAORA004670 GWHGAORA004768 GWHGAORA030019

Cell cycle organisation > mitosis and meiosis > chromosome segregation > kinetochore proteins > NDC80 outer kinetochore complex > component MUN/SPC24 (1):
GWHGAORA022829

Identifier: 13.3.2.3.2
Parent bin: Cell cycle organisation > mitosis and meiosis > chromosome segregation > kinetochore proteins
Child terms with annotated genes: Cell cycle organisation > mitosis and meiosis > chromosome segregation > kinetochore proteins > NDC80 outer kinetochore complex > component NDC80 (6); Cell cycle organisation > mitosis and meiosis > chromosome segregation > kinetochore proteins > NDC80 outer kinetochore complex > component NUF2 (3); Cell cycle organisation > mitosis and meiosis > chromosome segregation > kinetochore proteins > NDC80 outer kinetochore complex > component SPC25 (5); Cell cycle organisation > mitosis and meiosis > chromosome segregation > kinetochore proteins > NDC80 outer kinetochore complex > component MUN/SPC24 (1)
